Triacylglycerol biosynthesis in Anaeromyces robustus

Class: Glycerolipid metabolism. Proteins placed by automatic annotation (unreviewed entries).

Member: diacylglycerol O-acyltransferase (EC 2.3.1.20). Genes: BCR32DRAFT_324859 (A0A1Y1XLN2)
  an acyl-CoA + a 1,2-diacyl-sn-glycerol = a triacyl-sn-glycerol + CoA [RHEA:10868]
